Glycine biosynthesis in Polynucleobacter tropicus

Class: Amino-acid biosynthesis. Proteins placed by automatic annotation (unreviewed entries).

Sub-pathway: glycine from L-serine
Step 1 of 1: glycine hydroxymethyltransferase (EC 2.1.2.1). Genes: glyA (DCO17_01440, A0A6M9PYF4)
  (6R)-5,10-methylene-5,6,7,8-tetrahydrofolate + glycine + H2O = (6S)-5,6,7,8-tetrahydrofolate + L-serine [RHEA:15481]
